A KEGG organism pathway
Organism: Mesorhizobium sp. WSM1497 (Prokaryotes > Bacteria > Alphaproteobacteria > Mesorhizobium)
The steps and any description are KEGG's general ones. This genome's genes are matched to them by orthology.

Reaction sequence 1:
(1) Nitrate <=> Nitrite. Nitrite + Acceptor + H2O <=> Nitrate + Reduced acceptor (R00798, EC 1.7.99.-). Catalysed by assimilatory nitrate reductase catalytic subunit: A9K65_014495.
(2) Nitrite => Ammonia. Ammonia + 3 NAD+ + 2 H2O <=> Nitrite + 3 NADH + 3 H+ (R00787, EC 1.7.1.4). Catalysed by nitrite reductase [NAD(P)H] small subunit: A9K65_014490; nitrite reductase [NAD(P)H] large subunit: A9K65_014485. Alternatively: Ammonia + 3 NADP+ + 2 H2O <=> Nitrite + 3 NADPH + 3 H+ (R00789, EC 1.7.1.4). Catalysed by nitrite reductase [NAD(P)H] small subunit: A9K65_014490; nitrite reductase [NAD(P)H] large subunit: A9K65_014485.

Further reactions:
* Nitrogen => Ammonia. 16 ATP + Nitrogen + 8 Reduced ferredoxin + 8 H+ + 16 H2O <=> 16 Orthophosphate + 16 ADP + 8 Oxidized ferredoxin + 2 Ammonia + Hydrogen (R05185, EC 1.18.6.1). Catalysed by nitrogenase molybdenum-iron protein alpha chain: A9K65_031390; nitrogenase iron protein NifH: A9K65_031395; nitrogenase molybdenum-iron protein beta chain: A9K65_031385.
* Ammonia => L-Glutamine. ATP + L-Glutamate + Ammonia <=> ADP + Orthophosphate + L-Glutamine (R00253, EC 6.3.1.2). Catalysed by glutamine synthetase: A9K65_001800, A9K65_005635, A9K65_009615, A9K65_012640, A9K65_013020, A9K65_019705, A9K65_019710, A9K65_028265, A9K65_028385.
* L-Glutamate <=> Ammonia. L-Glutamate + NAD+ + H2O <=> 2-Oxoglutarate + Ammonia + NADH + H+ (R00243, EC 1.4.1.2). Catalysed by glutamate dehydrogenase: A9K65_005945.
* L-Glutamate <=> Ammonia. L-Glutamate + NADP+ + H2O <=> 2-Oxoglutarate + Ammonia + NADPH + H+ (R00248, EC 1.4.1.13). Catalysed by glutamate synthase (NADPH) large chain: A9K65_009810; glutamate synthase (NADPH) small chain: gltD (A9K65_009815).
* L-Glutamine => L-Glutamate. 2 L-Glutamate + NADP+ <=> L-Glutamine + 2-Oxoglutarate + NADPH + H+ (R00114, EC 1.4.1.13). Catalysed by glutamate synthase (NADPH) large chain: A9K65_009810; glutamate synthase (NADPH) small chain: gltD.
* CO2 => HCO3-. HCO3- + H+ <=> CO2 + H2O (R10092, EC 4.2.1.1). Catalysed by carbonic anhydrase: A9K65_005840; carbonic anhydrase: A9K65_030335.

Other genes on the map:
* A9K65_014470: bicarbonate-binding protein [K15576]
* A9K65_014475: nitrate ABC transporter, permease protein [K15577]
* A9K65_014480: nitrate ABC transporter ATP-binding protein [K15578; EC 7.3.2.4]

The pathway described above: Nitrogen metabolism - Mesorhizobium sp. WSM1497
KEGG pathway mesw00910
Class: Metabolism > Energy metabolism

The biological process of the nitrogen cycle is a complex interplay among different microorganisms catalyzing different reactions, where nitrogen is found in various oxidation states ranging from +5 in nitrate to -3 in ammonia. The core nitrogen cycle involves four reduction pathways and two oxidation pathways. Nitrogen fixation is the process of reducing atmospheric molecular nitrogen to ammonia, a biologically useful reduced form incorporated into amino acids and other vital compounds. The ability of fixing atmospheric nitrogen by the nitrogenase enzyme complex is present in restricted prokaryotes (diazotrophs). The other reduction pathways are assimilatory nitrate reduction and dissimilatory nitrate reduction both for conversion to ammonia, and denitrification. Denitrification is a respiration in which nitrate or nitrite is reduced as a terminal electron acceptor under low oxygen or anoxic conditions, producing gaseous nitrogen compounds (N2, NO and N2O) to the atmosphere. The two oxidation pathways are nitrification and anaerobic ammonium oxidation (anammox). Nitrification is the oxidation of ammonia (NH3) with oxygen into nitrite followed by the oxidation of nitrite into nitrate. The first step is performed by ammonia-oxidizing microorganisms (e.g., Nitrosomonas and Nitrosococcus) and the second step by nitrite-oxidizing microorganisms (e.g., Nitrobacter). Anammox is a biochemical process of oxidizing ammonium (NH4+) into dinitrogen gas (N2) using nitrite as an electron acceptor. It occurs in the anammoxosome, a membrane bound compartment inside the cytoplasm, of anammox bacteria (e.g., Planctomycetes).

Modules complete in this genome:
* Assimilatory nitrate reduction, nitrate => ammonia (M00531)
* Nitrogen fixation, nitrogen => ammonia (M00175)
